Pathway: Hippo signaling pathway - Pteropus alecto (black flying fox)
KEGG pathway pale04390
Organism: Pteropus alecto (black flying fox) (Eukaryotes > Animals > Mammals > Chiroptera)
Genes are placed on KEGG's reference pathway by orthology. The organism may not use every step.
Class: Environmental Information Processing > Signal transduction

[Interactions and regulation (reference wiring, genes placed by orthology)]
- CRB1/CRB2 binds CRB1/CRB2.
- CDH1 binds CDH1.
- PARD3 binds PARD6A/PARD6B.
- PARD6A/PARD6B binds PRKCZ/PRKCI.
- PATJ binds PALS1.
- PALS1 binds AMOT.
- AMOT binds YAP1/WWTR1.
- AJUBA/LIMD1/WTIP inhibits SAV1 and LATS2/LATS1.
- LATS2/LATS1 inhibits YAP1/WWTR1 by phosphorylation.
- The complex of LLGL2/LLGL1 + SCRIB + DLG1 group (DLG1, DLG2, DLG3, DLG4, DLG5) indirectly inhibits YAP1/WWTR1.
- The complex of WWC1 + NF2 + FRMD1/FRMD6 indirectly activates STK3.
- STK3 activates LATS2/LATS1 and MOB1A/MOB1B by phosphorylation.
- FBXW11/BTRC inhibits YAP1/WWTR1.
- CSNK1D/CSNK1E inhibits YAP1/WWTR1.
- The complex of YAP1/WWTR1 + TP73 induces expression of BBC3.
- The complex of YAP1/WWTR1 + TEAD2 group (TEAD2, TEAD1, TEAD4, TEAD3) induces expression of CCN2 and GLI2.
- TGFB1/TGFB2/TGFB3 activates TGFBR1/TGFBR2.
- TGFBR1/TGFBR2 activates SMAD2/SMAD3 by phosphorylation.
- SMAD2/SMAD3 activates BMPR1A/BMPR1B/BMPR2 and SMAD1 by phosphorylation.
- SMAD2/SMAD3 binds SMAD4.
- BMPR1A/BMPR1B/BMPR2 activates SMAD1 by phosphorylation.
- SMAD1 binds SMAD4.
- The complex of SMAD7 + YAP1 inhibits TGFBR1/TGFBR2 and SMAD2/SMAD3.
- RASSF6 inhibits STK3.
- RASSF1 activates STK3.
- PPP2CA group (PPP2CA, PPP2CB, PPP2R1A, PPP2R1B, PPP2R2A, PPP2R2B, PPP2R2C) inhibits STK3 by dephosphorylation.
- PPP2CA group activates YAP1/WWTR1 by dephosphorylation.
- The complex of PPP1CB/PPP1CC/PPP1CA + TP53BP2 activates YAP1/WWTR1 by dephosphorylation.
- YAP1/WWTR1 induces expression of AREG, BIRC5, AFP/107196049 [AFP], ITGB2 and FGF1.
- The complex of SMAD4 + YAP1/WWTR1 + SMAD2/SMAD3 induces expression of SMAD7, SERPINE1 and CCN2.
- BMP2 group (BMP2, BMP4, BMP5, BMP6, BMP7, GDF5, GDF6, GDF7, AMH, 102886116 [BMP8]) activates BMPR1A/BMPR1B/BMPR2.
- WNT1 group (WNT1, WNT2B, WNT2, WNT3, WNT3A, WNT4, WNT5B, WNT5A, WNT6, WNT7A, WNT7B, WNT8B, WNT8A, WNT9A, WNT10A, WNT10B, WNT11, WNT16, 102885223 [WNT9]) activates FZD7 group (FZD7, FZD1, FZD2, FZD3, FZD4, FZD8, FZD5, FZD6, FZD9, FZD10).
- FZD7 group activates DVL2/DVL1/DVL3.
- The complex of CSNK1D/CSNK1E + DVL2/DVL1/DVL3 inhibits GSK3B.
- GSK3B inhibits the complex of CTNNB1 + APC/APC2 + AXIN1/AXIN2 by phosphorylation.
- The complex of WWTR1 + YWHAB group (YWHAB, YWHAZ, YWHAQ, YWHAE, YWHAH, YWHAG) inhibits CSNK1D/CSNK1E.
- CTNNB1 activates TCF7 group (TCF7, TCF7L1, TCF7L2, LEF1).
- The complex of SMAD1 + SMAD4 + YAP1 induces expression of ID1 and ID2.
- The complex of TCF7 group + TEAD2 group + YAP1 induces expression of AXIN1/AXIN2, NKD1, MYC, CCND1/CCND2/CCND3, SOX2, SNAI2 and BIRC2/BIRC5/102884388 [BIRC2_3].
- ACTG1/ACTB indirectly activates STK3.
- CTNNA3/CTNNA1/CTNNA2 activates YWHAB group.
- YWHAB group binds YAP1/WWTR1.

[Genes]
- WNT2B (102880959): protein Wnt-2b isoform X1 [K00182]
- WNT2 (102885080): protein Wnt-2 [K00182]
- WNT3 (102877979): proto-oncogene Wnt-3 [K00312]
- WNT3A (102895795): protein Wnt-3a [K00312]
- WNT4 (102888866): protein Wnt-4 [K00408]
- WNT5B (102881682): protein Wnt-5b isoform X2 [K00444]
- WNT5A (102890342): protein Wnt-5a isoform X5 [K00444]
- WNT6 (102882368): protein Wnt-6 isoform X1 [K00445]
- WNT7A (102888597): protein Wnt-7a [K00572]
- WNT7B (102898026): protein Wnt-7b isoform X1 [K00572]
- WNT8B (102878209): protein Wnt-8b [K00714]
- WNT8A (102896480): protein Wnt-8a [K00714]
- WNT9A (102884543): protein Wnt-9a [K01064]
- 102885223: protein Wnt-9b [K01064]
- WNT10A (102882121): protein Wnt-10a [K01357]
- WNT10B (102888263): protein Wnt-10b [K01357]
- WNT11 (102877879): protein Wnt-11 [K01384]
- WNT16 (102882050): LOW QUALITY PROTEIN: protein Wnt-16 [K01558]
- APC (102880260): adenomatous polyposis coli protein isoform X3 [K02085]
- APC2 (102891886): adenomatous polyposis coli protein 2 [K02085]
- CTNNB1 (102880017): LOW QUALITY PROTEIN: catenin beta-1 [K02105]
- AXIN1 (102878657): axin-1 isoform X1 [K02157]
- FZD2 (102884150): frizzled-2 [K02235]
- FZD3 (102890038): frizzled-3 isoform X1 [K02329]
- DVL2 (102880039): segment polarity protein dishevelled homolog DVL-2 isoform X1 [K02353]
- DVL1 (102881158): segment polarity protein dishevelled homolog DVL-1 isoform X1 [K02353]
- DVL3 (102895469): segment polarity protein dishevelled homolog DVL-3 isoform X1 [K02353]
- FZD4 (102892989): LOW QUALITY PROTEIN: frizzled-4 [K02354]
- FZD8 (102877864): LOW QUALITY PROTEIN: frizzled-8 [K02375]
- FZD5 (102883426): LOW QUALITY PROTEIN: frizzled-5 [K02375]
- FZD6 (102890002): frizzled-6 [K02376]
- FZD7 (102880538): frizzled-7 [K02432]
- FZD1 (102895634): frizzled-1 [K02432]
- TCF7 (102885788): transcription factor 7 isoform X4 [K02620]
- FZD9 (102878169): frizzled-9 [K02842]
- FZD10 (102894135): frizzled-10 [K02842]
- GSK3B (102882441): glycogen synthase kinase-3 beta isoform X4 [K03083; EC 2.7.11.26]
- WNT1 (102888016): proto-oncogene Wnt-1 [K03209]
- NKD1 (102881791): protein naked cuticle homolog 1 [K03213]
- FBXW11 (102893556): F-box/WD repeat-containing protein 11 isoform X6 [K03362]
- BTRC (102895058): F-box/WD repeat-containing protein 1A isoform X3 [K03362]
- PPP2R1A (102888699): serine/threonine-protein phosphatase 2A 65 kDa regulatory subunit A alpha isoform [K03456]
- PPP2R1B (102894487): serine/threonine-protein phosphatase 2A 65 kDa regulatory subunit A beta isoform [K03456]
- SERPINE1 (102880028): plasminogen activator inhibitor 1 [K03982]
- PARD3 (102898497): partitioning defective 3 homolog [K04237]
- PPP2R2A (102882824): serine/threonine-protein phosphatase 2A 55 kDa regulatory subunit B alpha isoform isoform X1 [K04354]
- PPP2R2B (102888692): serine/threonine-protein phosphatase 2A 55 kDa regulatory subunit B beta isoform isoform X1 [K04354]
- PPP2R2C (102892945): protein phosphatase 2, regulatory subunit B, gamma [K04354]
- MYC (102895524): myc proto-oncogene protein [K04377]
- PPP2CA (102885289): serine/threonine-protein phosphatase 2A catalytic subunit alpha isoform [K04382; EC 3.1.3.16]
- PPP2CB (102887013): serine/threonine-protein phosphatase 2A catalytic subunit beta isoform [K04382; EC 3.1.3.16]
- AXIN2 (102885831): axin-2 [K04385]
- TGFBR2 (102889618): TGF-beta receptor type-2 isoform X1 [K04388; EC 2.7.11.30]
- STK3 (102897363): serine/threonine-protein kinase 3 isoform X1 [K04412]
- TCF7L1 (102886093): transcription factor 7-like 1 [K04490]
- TCF7L2 (102880370): transcription factor 7-like 2 isoform X2 [K04491]
- LEF1 (102886933): lymphoid enhancer-binding factor 1 isoform X1 [K04492]
- SMAD2 (102893928): mothers against decapentaplegic homolog 2 [K04500]
- SMAD4 (102886521): mothers against decapentaplegic homolog 4 [K04501]
- CCND1 (102885330): G1/S-specific cyclin-D1 [K04503]
- BMP4 (102881920): bone morphogenetic protein 4 isoform X1 [K04662]
- BMP5 (102893230): bone morphogenetic protein 5 isoform X1 [K04663]
- GDF5 (102880884): growth/differentiation factor 5 [K04664]
- AMH (102893860): muellerian-inhibiting factor [K04665]
- BMPR2 (102882003): bone morphogenetic protein receptor type-2 [K04671; EC 2.7.11.30]
- BMPR1A (102886920): bone morphogenetic protein receptor type-1A [K04673; EC 2.7.11.30]
- TGFBR1 (102880759): TGF-beta receptor type-1 isoform X2 [K04674; EC 2.7.11.30]
- SMAD1 (102879136): mothers against decapentaplegic homolog 1 [K04676]
- ID1 (102887201): DNA-binding protein inhibitor ID-1 [K04680]
- CDH1 (102886394): cadherin-1 isoform X1 [K05689]
- CTNNA3 (102881133): catenin alpha-3 [K05691]
- CTNNA1 (102891804): catenin alpha-1 [K05691]
- CTNNA2 (102893948): catenin alpha-2 isoform X3 [K05691]
- ACTG1 (102884158): actin, cytoplasmic 2 [K05692]
- ACTB (102884469): actin, cytoplasmic 1 [K05692]
- SNAI2 (102891199): zinc finger protein SNAI2 [K05706]
- PRKCI (102881706): protein kinase C iota type isoform X1 [K06069; EC 2.7.11.13]
- PALS1 (102883835): MAGUK p55 subfamily member 5 [K06091]
- PATJ (102897956): InaD-like protein [K06092]
- PARD6A (102878224): partitioning defective 6 homolog alpha isoform X3 [K06093]
- PARD6B (102897129): partitioning defective 6 homolog beta [K06093]
- LLGL2 (102879751): lethal(2) giant larvae protein [K06094]
- LLGL1 (102879993): lethal(2) giant larvae protein [K06094]
- PPP1CB (102881448): serine/threonine-protein phosphatase PP1-beta catalytic subunit [K06269; EC 3.1.3.16]
- PPP1CC (102887827): serine/threonine-protein phosphatase PP1-gamma catalytic subunit [K06269; EC 3.1.3.16]
- PPP1CA (102892254): serine/threonine-protein phosphatase PP1-alpha catalytic subunit [K06269; EC 3.1.3.16]
- ITGB2 (102896231): integrin beta-2 [K06464]
- YWHAE (102885303): 14-3-3 protein epsilon isoform X1 [K06630]
- MOB1A (102884712): MOB kinase activator 1 [K06685]
- MOB1B (102889749): MOB kinase activator 1 [K06685]
- CCN2 (102898900): connective tissue growth factor (insulin-like growth factor-binding protein 8) [K06827]
- BIRC5 (102888083): baculoviral IAP repeat-containing protein 5 [K08731]
- LATS2 (102894531): serine/threonine-protein kinase LATS2 [K08791; EC 2.7.11.1]
- LATS1 (102897285): serine/threonine-protein kinase LATS1 [K08791; EC 2.7.11.1]
- CSNK1D (102878484): casein kinase I isoform X1 [K08959; EC 2.7.11.1]
- CSNK1E (102879920): casein kinase I isoform X2 [K08960; EC 2.7.11.1]
- TEAD2 (102882768): transcriptional enhancer factor TEF-4 isoform X2 [K09448]
- TEAD1 (102890463): transcriptional enhancer factor TEF-1 isoform X11 [K09448]
- TEAD4 (102895284): transcriptional enhancer factor TEF-3 isoform X3 [K09448]
- TEAD3 (102897743): transcriptional enhancer factor TEF-5 isoform X1 [K09448]
- AREG (102884477): amphiregulin [K09782]
- RASSF1 (102879898): ras association domain-containing protein 1 isoform X1 [K09850]
- RASSF6 (102896294): Ras association domain-containing protein 6 [K09854]
- BBC3 (102892591): bcl-2-binding component 3 [K10132]
- TP73 (102895499): tumor protein p73 isoform X1 [K10148]
- CCND2 (102892640): G1/S-specific cyclin-D2 [K10151]
- CCND3 (102881884): G1/S-specific cyclin-D3 [K10152]
- DLG4 (102889275): discs large protein 4 [K11828]
- DLG2 (102886308): disks large homolog 2 isoform X3 [K12075]
- DLG1 (102887557): disks large homolog 1 isoform X1 [K12076]
- TGFB1 (102884154): transforming growth factor beta-1 [K13375]
- TGFB2 (102881295): transforming growth factor beta-2 isoform X2 [K13376]
- TGFB3 (102893304): transforming growth factor beta-3 [K13377]
- BMPR1B (102896177): bone morphogenetic protein receptor type-1B isoform X2 [K13578; EC 2.7.11.30]
- 102884388: baculoviral IAP repeat-containing protein 2/3 [K16060]
- BIRC2 (102884651): baculoviral IAP repeat-containing protein 2 isoform X1 [K16060]
- AFP (102892280): alpha-fetoprotein [K16144]
- 107196049: alpha-fetoprotein [K16144]
- SCRIB (102884240): LOW QUALITY PROTEIN: protein scribble homolog [K16175]
- YWHAB (102880620): 14-3-3 protein beta/alpha [K16197]
- YWHAZ (102893263): 14-3-3 protein zeta/delta [K16197]
- YWHAQ (102894826): 14-3-3 protein theta [K16197]
- YWHAH (102878861): 14-3-3 protein eta [K16198]
- YWHAG (102895426): 14-3-3 protein gamma [K16198]
- BMP6 (102893648): bone morphogenetic protein 6 [K16620]
- BMP7 (102881155): bone morphogenetic protein 7 isoform X1 [K16621]
- 102886116: bone morphogenetic protein 8 [K16622]
- CRB1 (102877782): protein crumbs [K16681]
- CRB2 (102895518): protein crumbs [K16681]
- AJUBA (102884833): LIM domain-containing protein ajuba isoform X1 [K16682]
- LIMD1 (102888992): LIM domain-containing protein 1 [K16682]
- WTIP (102895476): Wilms tumor protein 1-interacting protein isoform X4 [K16682]
- NF2 (102886953): LOW QUALITY PROTEIN: merlin [K16684]
- WWC1 (102892649): protein KIBRA [K16685]
- SAV1 (102888026): scaffold protein salvador [K16686]
- YAP1 (102893390): transcriptional coactivator YAP1 [K16687]
- SOX2 (102887894): transcription factor SOX-2 [K16796]
- GLI2 (102880962): zinc finger protein GLI2 isoform X1 [K16798]
- AMOT (102879391): angiomotin [K16819]
- WWTR1 (102893064): WW domain-containing transcription regulator protein 1 [K16820]
- FRMD1 (102891943): FERM domain-containing protein 1 [K16821]
- FRMD6 (102886600): FERM domain-containing protein 6 [K16822]
- TP53BP2 (102897452): apoptosis-stimulating of p53 protein 2 isoform X1 [K16823]
- ID2 (102893403): DNA-binding protein inhibitor ID-2 [K17693]
- FGF1 (102894192): fibroblast growth factor 1 isoform X1 [K18496]
- PRKCZ (102892135): protein kinase C zeta type [K18952; EC 2.7.11.13]
- SMAD7 (102892622): mothers against decapentaplegic homolog 7 [K19631]
- GDF6 (102879670): growth/differentiation factor 6 [K20012]
- GDF7 (102880079): growth/differentiation factor 7 [K20013]
- DLG3 (102886812): disks large homolog 3 isoform X1 [K21098]
- BMP2 (102886941): bone morphogenetic protein 2 [K21283]
- SMAD3 (102895268): mothers against decapentaplegic homolog 3 [K23605]
- DLG5 (102896957): discs large protein 5 [K24050]
